AGORA2 Paenibacillus graminis RSA19: NAD metabolism
Organism: Paenibacillus graminis RSA19
18 reactions and 17 genes.
Reactions are grouped by the subsystem they have in other AGORA2 strains.

1. L-aspartate oxidase (ASPO1), EC 1.4.3.16
   L-aspartate + H2O + O2 → Hydrogen peroxide + Ammonium + Oxaloacetate  (cytoplasm)
   Genes: Paenibacillus_graminis_RSA19.RAST.CDS.3868

2. L-aspartate oxidase (ASPO5), EC 1.4.3.16
   L-aspartate + Fumarate → H+ + Iminoaspartate + Succinate  (cytoplasm)

3. quinolinate synthase (QULNS), EC 4.1.99.-
   Dihydroxyacetone phosphate + Iminoaspartate → 2 H2O + phosphate + quinolinate(2-)  (cytoplasm)
   Genes: Paenibacillus_graminis_RSA19.RAST.CDS.3867

4. Nicotinate-Nucleotide Diphosphorylase (Carboxylating) (NNDPR), EC 2.4.2.19
   2 H+ + 5-Phospho-alpha-D-ribose 1-diphosphate + quinolinate(2-) → CO2 + Nicotinate D-ribonucleotide + Diphosphate  (cytoplasm)
   Genes: Paenibacillus_graminis_RSA19.RAST.CDS.7291

5. Nicotinate-Nucleotide Adenylyltransferase (NNATr), EC 2.7.7.1, 2.7.7.18
   ATP + H+ + Nicotinate D-ribonucleotide → Deamino-NAD+ + Diphosphate  (cytoplasm)
   Genes: Paenibacillus_graminis_RSA19.RAST.CDS.2931

6. NAD synthase (nh3) (NADS1), EC 6.3.1.5, 6.3.5.1
   ATP + Deamino-NAD+ + Ammonium → AMP + H+ + NAD+ + Diphosphate  (cytoplasm)
   Genes: Paenibacillus_graminis_RSA19.RAST.CDS.6800 or Paenibacillus_graminis_RSA19.RAST.CDS.5072 or Paenibacillus_graminis_RSA19.RAST.CDS.3135

7. NAD Synthase (Glutamine-Hydrolysing) (NADS2), EC 6.3.5.1
   ATP + Deamino-NAD+ + L-glutamine + H2O → AMP + L-glutamate + H+ + NAD+ + Diphosphate  (cytoplasm)
   Genes: Paenibacillus_graminis_RSA19.RAST.CDS.6800 or Paenibacillus_graminis_RSA19.RAST.CDS.5072

8. Nicotinate-nucleotide dimethylbenzimidazole phosphoribosyltransferase (NNDMBRT), EC 2.4.2.21
   5,6-Dimethylbenzimidazole + Nicotinate D-ribonucleotide → N1-(5-Phospho-alpha-D-ribosyl)-5,6-dimethylbenzimidazole + H+ + Nicotinate  (cytoplasm)
   Genes: Paenibacillus_graminis_RSA19.RAST.CDS.6308

9. NAPRTase (NAPRT), EC 2.4.2.11
   H+ + Nicotinate + 5-Phospho-alpha-D-ribose 1-diphosphate → Nicotinate D-ribonucleotide + Diphosphate  (cytoplasm)
   Genes: Paenibacillus_graminis_RSA19.RAST.CDS.7055

10. Nicotinate D-Ribonucleotide Phosphohydrolase (NT5C), EC 3.1.3.-, 3.1.3.5
   H2O + Nicotinate D-ribonucleotide → Nicotinate D-ribonucleoside + phosphate  (cytoplasm)
   Genes: Paenibacillus_graminis_RSA19.RAST.CDS.4488 or Paenibacillus_graminis_RSA19.RAST.CDS.85

11. nucleotide phosphatase (NP1_r), EC 2.4.2.1
   H+ + Nicotinate + alpha-D-Ribose 1-phosphate ⇌ Nicotinate D-ribonucleoside + phosphate  (cytoplasm)
   Genes: Paenibacillus_graminis_RSA19.RAST.CDS.873 or Paenibacillus_graminis_RSA19.RAST.CDS.1920 or Paenibacillus_graminis_RSA19.RAST.CDS.874

12. L-aspartate oxidase (ASPO6), EC 1.4.3.16
   L-aspartate + O2 → Hydrogen peroxide + H+ + Iminoaspartate  (cytoplasm)
   Genes: Paenibacillus_graminis_RSA19.RAST.CDS.3868

13. NAD Kinase (NADK), EC 2.7.1.23
   ATP + NAD+ → ADP + H+ + NADP+  (cytoplasm)
   Genes: Paenibacillus_graminis_RSA19.RAST.CDS.4785

14. NAD kinase (dTTP) (NADK2), EC 2.7.1.23
   dTTP + NAD+ → dTDP + H+ + NADP+  (cytoplasm)
   Genes: Paenibacillus_graminis_RSA19.RAST.CDS.4785

15. nicotinamide-nucleotide adenylyltransferase (NMNAT), EC 2.7.7.1, 2.7.7.18
   ATP + H+ + NMN → NAD+ + Diphosphate  (cytoplasm)
   Genes: Paenibacillus_graminis_RSA19.RAST.CDS.2506

16. NMN phosphatase (NMNPH), EC 3.1.3.2
   ADP + H+ + NMN → ATP + N-Ribosylnicotinamide  (cytoplasm)
   Genes: Paenibacillus_graminis_RSA19.RAST.CDS.2506

17. Purine-Nucleoside Phosphorylase (PNP), EC 2.4.2.-, 2.4.2.1
   phosphate + N-Ribosylnicotinamide ⇌ H+ + Nicotinamide + alpha-D-Ribose 1-phosphate  (cytoplasm)
   Genes: Paenibacillus_graminis_RSA19.RAST.CDS.873 or Paenibacillus_graminis_RSA19.RAST.CDS.1920 or Paenibacillus_graminis_RSA19.RAST.CDS.874

18. nicotinamidase (NNAM), EC 3.5.1.19
   H2O + Nicotinamide → Nicotinate + Ammonium  (cytoplasm)
   Genes: Paenibacillus_graminis_RSA19.RAST.CDS.7054